ABC transporters - Methylocella silvestris
KEGG pathway msl02010
Organism: Methylocella silvestris (Prokaryotes > Bacteria > Alphaproteobacteria > Methylocella)
Genes are placed on KEGG's reference pathway by orthology. The organism may not use every step.
Class: Environmental Information Processing > Membrane transport

## Interactions and regulation (reference wiring, genes placed by orthology)
  Key: -> activation, -| inhibition, => induced expression, =| repressed expression, --- binding, -+- dissociation, ..> indirect effect, -/- lost interaction, ... state change.
  Sulfate/Thiosulfate is linked to the complex of Msil_1080 [cysA] + Msil_1079 [cysW] + Msil_1078 [cysU] (relation type not given)
  Orthophosphate is linked to the complex of Msil_2650 [pstB]/Msil_0836 [pstB] + Msil_2651 [pstA]/Msil_0837 [pstA] + Msil_2652 [pstC]/Msil_0838 [pstC] + Msil_2653 [pstS]/Msil_0839 [pstS]/Msil_2649 [pstS] (relation type not given)
  Capsular polysaccharide is linked to the complex of Msil_2736 [kpsM] + Msil_2730 [kpsT] + Msil_2721 [kpsE]/Msil_2731 [kpsE]/Msil_2722 [kpsE] (relation type not given)
  Lipopolysaccharide is linked to the complex of Msil_0939 [wzt] + Msil_0940 [wzm] (relation type not given)
  Alkanesulfonate is linked to the complex of Msil_0773 [ssuB] group (Msil_0773 [ssuB], Msil_0769 [ssuB], Msil_2449 [ssuB], Msil_2673 [ssuB]) + Msil_0772 [ssuC] group (Msil_0772 [ssuC], Msil_0768 [ssuC], Msil_2448 [ssuC], Msil_2672 [ssuC]) + Msil_0774 [ssuA] group (Msil_0774 [ssuA], Msil_0967 [ssuA], Msil_3278 [ssuA], Msil_0767 [ssuA], Msil_2671 [ssuA], Msil_2447 [ssuA]) (relation type not given)
  Molybdate is linked to the complex of Msil_0060 [modC] + Msil_0059 [modB] + Msil_2662 [modA]/Msil_0058 [modA] (relation type not given)
  L-Amino acid is linked to the complex of Msil_1702 [aapP] + Msil_1703 [aapM] + Msil_1704 [aapQ] + Msil_1705 [aapJ] (relation type not given)
  Lipoprotein is linked to the complex of Msil_0699 [lolD]/Msil_3894 [lolD] + Msil_0700 [lolC_E_F] (relation type not given)
  Putrescine is linked to Msil_1776 [potF] (relation type not given)
  Lipopolysaccharide is linked to the complex of Msil_0158 [lptB] + Msil_2222 [lptG] + Msil_0937 [lptF] (relation type not given)
  Heme is linked to the complex of Msil_3508 [ccmA] + Msil_3507 [ccmB] + Msil_3505 [ccmC] (relation type not given)
  Betaine/Choline/L-Proline is linked to the complex of Msil_2137 [opuA] + Msil_2136 [opuBD]/Msil_2138 [opuBD] + Msil_2139 [opuC] (relation type not given)
  L-Valine/L-Leucine/L-Isoleucine is linked to the complex of Msil_0063 [livF]/Msil_2084 [livF] + Msil_2083 [livG]/Msil_0064 [livG] + Msil_0065 [livM]/Msil_2082 [livM] + Msil_2081 [livH]/Msil_0066 [livH] + Msil_0067 [livK]/Msil_2086 [livK] (relation type not given)
  Urea is linked to the complex of Msil_2003 [urtE] + Msil_2004 [urtD] + Msil_2005 [urtC] + Msil_2006 [urtB] + Msil_2007 [urtA] (relation type not given)
  Oligopeptide is linked to the complex of Msil_1396 [oppF] + Msil_1397 [oppC] + Msil_1398 [oppB] + Msil_3812 [oppA] (relation type not given)
  Phospholipid is linked to the complex of Msil_2806 [mlaF] + Msil_2807 [mlaE] + Msil_2805 [mlaD] (relation type not given)

## Genes
  Msil_2246: sulfate ABC transporter, periplasmic sulfate-binding protein [K23163]
  Msil_2847: sulfate ABC transporter, periplasmic sulfate-binding protein [K23163]
  Msil_1078: sulfate ABC transporter, inner membrane subunit CysT [K02046]
  Msil_1079: sulfate ABC transporter, inner membrane subunit CysW [K02047]
  Msil_1080: sulfate ABC transporter, ATPase subunit [K02045; EC 7.3.2.3]
  Msil_0774: aliphatic sulfonates family ABC transporter, periplsmic ligand-binding protein [K15553]
  Msil_0967: aliphatic sulfonates family ABC transporter, periplsmic ligand-binding protein [K15553]
  Msil_3278: aliphatic sulfonates family ABC transporter, periplsmic ligand-binding protein [K15553]
  Msil_0767: aliphatic sulfonates family ABC transporter, periplsmic ligand-binding protein [K15553]
  Msil_2671: NMT1/THI5 like domain protein [K15553]
  Msil_2447: ABC-type nitrate/sulfonate/bicarbonate transport systems periplasmic components-like protein [K15553]
  Msil_0772: binding-protein-dependent transport systems inner membrane component [K15554]
  Msil_0768: binding-protein-dependent transport systems inner membrane component [K15554]
  Msil_2448: binding-protein-dependent transport systems inner membrane component [K15554]
  Msil_2672: binding-protein-dependent transport systems inner membrane component [K15554]
  Msil_0773: ABC transporter related [K15555; EC 7.6.2.14]
  Msil_0769: ABC transporter related [K15555; EC 7.6.2.14]
  Msil_2449: ABC transporter related [K15555; EC 7.6.2.14]
  Msil_2673: ABC transporter related [K15555; EC 7.6.2.14]
  Msil_2662: molybdenum ABC transporter, periplasmic molybdate-binding protein [K02020]
  Msil_0058: molybdenum ABC transporter, periplasmic molybdate-binding protein [K02020]
  Msil_0059: molybdate ABC transporter, inner membrane subunit [K02018]
  Msil_0060: molybdate ABC transporter, ATPase subunit [K02017; EC 7.3.2.5]
  Msil_1776: extracellular solute-binding protein family 1 [K11073]
  Msil_2139: Substrate-binding region of ABC-type glycine betaine transport system [K05845]
  Msil_2136: binding-protein-dependent transport systems inner membrane component [K05846]
  Msil_2138: binding-protein-dependent transport systems inner membrane component [K05846]
  Msil_2137: ABC transporter related [K05847; EC 7.6.2.9]
  Msil_2805: Mammalian cell entry related domain protein [K02067]
  Msil_2807: protein of unknown function DUF140 [K02066]
  Msil_2806: ABC transporter related [K02065]
  Msil_2653: phosphate ABC transporter, periplasmic phosphate-binding protein [K02040]
  Msil_0839: phosphate ABC transporter, periplasmic phosphate-binding protein [K02040]
  Msil_2649: phosphate ABC transporter, periplasmic phosphate-binding protein [K02040]
  Msil_2652: phosphate ABC transporter, inner membrane subunit PstC [K02037]
  Msil_0838: phosphate ABC transporter, inner membrane subunit PstC [K02037]
  Msil_2651: phosphate ABC transporter, inner membrane subunit PstA [K02038]
  Msil_0837: phosphate ABC transporter, inner membrane subunit PstA [K02038]
  Msil_2650: phosphate ABC transporter, ATPase subunit [K02036; EC 7.3.2.1]
  Msil_0836: phosphate ABC transporter, ATPase subunit [K02036; EC 7.3.2.1]
  Msil_1705: cationic amino acid ABC transporter, periplasmic binding protein [K09969]
  Msil_1704: polar amino acid ABC transporter, inner membrane subunit [K09970]
  Msil_1703: polar amino acid ABC transporter, inner membrane subunit [K09971]
  Msil_1702: ABC transporter related [K09972; EC 7.4.2.1]
  Msil_0067: Extracellular ligand-binding receptor [K01999]
  Msil_2086: Extracellular ligand-binding receptor [K01999]
  Msil_2081: inner-membrane translocator [K01997]
  Msil_0066: inner-membrane translocator [K01997]
  Msil_0065: inner-membrane translocator [K01998]
  Msil_2082: inner-membrane translocator [K01998]
  Msil_2083: ABC transporter related [K01995]
  Msil_0064: ABC transporter related [K01995]
  Msil_0063: ABC transporter related [K01996]
  Msil_2084: ABC transporter related [K01996]
  Msil_2007: urea ABC transporter, urea binding protein [K11959]
  Msil_2006: inner-membrane translocator [K11960]
  Msil_2005: urea ABC transporter, permease protein UrtC [K11961]
  Msil_2004: urea ABC transporter, ATP-binding protein UrtD [K11962]
  Msil_2003: urea ABC transporter, ATP-binding protein UrtE [K11963]
  Msil_3812: extracellular solute-binding protein family 5 [K15580]
  Msil_1398: binding-protein-dependent transport systems inner membrane component [K15581]
  Msil_1397: binding-protein-dependent transport systems inner membrane component [K15582]
  Msil_1396: ABC transporter related [K10823, K15583]
  Msil_3914: extracellular solute-binding protein family 5 [K13893]
  Msil_3915: binding-protein-dependent transport systems inner membrane component [K13894]
  Msil_3916: binding-protein-dependent transport systems inner membrane component [K13895]
  Msil_3919: ABC transporter related [K13896]
  Msil_2721: capsule polysaccharide export protein-like protein [K10107]
  Msil_2731: lipopolysaccharide biosynthesis protein [K10107]
  Msil_2722: capsule polysaccharide export protein-like protein [K10107]
  Msil_2736: ABC-2 type transporter [K09688]
  Msil_2730: ABC transporter related [K09689; EC 7.6.2.12]
  Msil_0940: ABC-2 type transporter [K09690]
  Msil_0939: ABC transporter related [K09691; EC 7.5.2.14]
  Msil_0700: lipoprotein releasing system, transmembrane protein, LolC/E family [K09808]
  Msil_0699: ABC transporter related [K09810; EC 7.6.2.-]
  Msil_3894: ABC transporter related [K09810; EC 7.6.2.-]
  Msil_3504: heme exporter protein CcmD [K02196]
  Msil_3505: heme exporter protein CcmC [K02195]
  Msil_3507: heme exporter protein CcmB [K02194]
  Msil_3508: heme exporter protein CcmA [K02193; EC 7.6.2.5]
  Msil_0937: permease YjgP/YjgQ family protein [K07091]
  Msil_2222: permease YjgP/YjgQ family protein [K11720]
  Msil_0158: ABC transporter related [K06861; EC 7.5.2.5]
  Msil_2517: protein of unknown function DUF214 [K09811]
  Msil_2518: cell division ATP-binding protein FtsE [K09812]
  Msil_0140: ABC transporter related [K24821]
  Msil_0799: ABC transporter related [K02471]
  Msil_0407: ABC transporter domain protein [K02471]
